1,6-anhydro-N-acetylmuramate degradation in Halotalea alkalilenta

Class: Amino-sugar metabolism. Proteins placed by automatic annotation (unreviewed entries).

Member: anhydro-N-acetylmuramic acid kinase (EC 2.7.1.170). Genes: anmK (A5892_15270, A0A172YHC5)
  1,6-anhydro-N-acetyl-beta-muramate + ATP + H2O = N-acetyl-D-muramate 6-phosphate + ADP + H(+) [RHEA:24952]
